A KEGG organism pathway
Organism: Mycobacteroides salmoniphilum (Prokaryotes > Bacteria > Actinomycetota > Mycobacteroides)
The steps and any description are KEGG's general ones. This genome's genes are matched to them by orthology.

## Reactions
Long-chain acyl-CoA + Primary alcohol => Wax ester. Long-chain acyl-CoA + Long-chain alcohol <=> CoA + Wax ester (R13459, EC 2.3.1.75). Catalysed by wax synthase / diacylglycerol O-acyltransferase: DSM43276_00416, DSM43276_01713, tgs3 (DSM43276_03376), DSM43276_03778, tgs2 (DSM43276_04385).
Long-chain acyl-CoA => Long-chain alcohol. Long-chain acyl-CoA + 2 NADPH + 2 H+ <=> Long-chain alcohol + 2 NADP+ + CoA (R10104, EC 1.2.1.84). Catalysed by alcohol-forming fatty acyl-CoA reductase: acr1_5 (DSM43276_03508).

This pathway is Cutin, suberine and wax biosynthesis - Mycobacteroides salmoniphilum.
KEGG pathway msal00073
Class: Metabolism > Lipid metabolism
